MapMan bin: DNA damage response > homologous recombination repair (HR) > Smc5-Smc6 complex > NSE5-NSE6 subcomplex
Species: Davidia involucrata
Database: MapMan bin assignment (PLAZA 5.0)
Identifier: 14.3.6.3
Parent bin: DNA damage response > homologous recombination repair (HR) > Smc5-Smc6 complex
Child terms with annotated genes: DNA damage response > homologous recombination repair (HR) > Smc5-Smc6 complex > NSE5-NSE6 subcomplex > component NSE5 (2); DNA damage response > homologous recombination repair (HR) > Smc5-Smc6 complex > NSE5-NSE6 subcomplex > component NSE6/SNI1 (1)

DNA damage response > homologous recombination repair (HR) > Smc5-Smc6 complex > NSE5-NSE6 subcomplex > component NSE5 (2):
Dinv16214 Dinv29372

DNA damage response > homologous recombination repair (HR) > Smc5-Smc6 complex > NSE5-NSE6 subcomplex > component NSE6/SNI1 (1):
Dinv17374
